Target: A6K6F8
Organism: Rattus norvegicus (translated from human by orthology)
Evidence: text mining, prediction, high-throughput screens or automatic expansion of pathway diagrams; not curated as such by hand
Identifier: A6K6F8

Text-mined or predicted regulation:
- E2f4 regulates transcription of A6K6F8 [HTRIdb, PAZAR, DoRothEA confidence D; PMID 17531812]
- Runx1 regulates transcription of A6K6F8 [PAZAR, DoRothEA confidence D; PMID 20019798]
- Transcription factors without a cited paper, each regulates transcription of A6K6F8: Egr1, Esr1, Ets1, Fos, Gata3, Tfap2c [PAZAR, DoRothEA confidence D]